Wood Ljungadhl Pathway in Desulfosporosinus orientis DSM 765
Subsystem of EMBL GEMs Desulfosporosinus orientis DSM 765, a genome-scale metabolic model of Desulfosporosinus orientis DSM 765. It holds 5 reactions and 14 genes.
The model file names no subsystems; reactions are grouped by the subsystem or pathway that their identifiers have in BiGG, VMH, KEGG or MetaCyc, so a group may be only a fragment of its pathway.

1. Carbon monoxide dehydrogenase / acetyl-CoA synthase 2
   H2O + Carbon monoxide + Ferredoxin (oxidized form 4:2) -> CO2 + 2 H+ + Ferredoxin (reduced form 4:2)  (cytosol)
   Genes: WP_014186667.1

2. CODH/Acetyl-CoA synthase (Wood-Ljundahl)
   CO2 + CoA + H+ + Ferredoxin (reduced form 4:2) + Methylcorrinoid iron sulfur protein -> Acetyl-CoA + H2O + Ferredoxin (oxidized form 4:2) + Corrinoid Iron sulfur protein  (cytosol)
   Genes: WP_014185580.1 and WP_014185581.1 and WP_014185583.1 and WP_014185584.1 and WP_014185585.1 and WP_014186871.1 and WP_042331309.1 and WP_042332561.1

3. Methyltetrahydrofolate:corrinoid/iron-sulfur protein methyltransferase (MeTr)
   5-Methyltetrahydrofolate + Corrinoid Iron sulfur protein <-> 5,6,7,8-Tetrahydrofolate + Methylcorrinoid iron sulfur protein  (cytosol)
   Genes: WP_014185579.1

4. 5,10-methylenetetrahydrofolate reductase (Ferredoxin) Electron bifurcating
   H+ + 5,10-Methylenetetrahydrofolate + 2 NADH + Ferredoxin (oxidized form 4:2) <-> 5-Methyltetrahydrofolate + 2 NAD+ + Ferredoxin (reduced form 4:2)  (cytosol)
   Genes: WP_014186659.1 and WP_014186660.1

5. Formate Dehydrogenase(Ferredoxin dependent)
   CO2 + H+ + Ferredoxin (reduced form 4:2) -> Formate + Ferredoxin (oxidized form 4:2)  (cytosol)
   Genes: WP_014183179.1 or WP_014185803.1

Genes: WP_014186667.1, WP_014185580.1, WP_014185581.1, WP_014185583.1, WP_014185584.1, WP_014185585.1, WP_014186871.1, WP_042331309.1, WP_042332561.1, WP_014183179.1, WP_014185803.1, WP_014185579.1, WP_014186659.1, WP_014186660.1